Pathway: Alanine, aspartate and glutamate metabolism - Swingsia samuiensis
KEGG pathway ssam00250
Organism: Swingsia samuiensis (Prokaryotes > Bacteria > Alphaproteobacteria > Swingsia)
The steps and any description are KEGG's general ones. This genome's genes are matched to them by orthology.
Class: Metabolism > Amino acid metabolism

Reactions
  L-Glutamate <=> Ammonia + 2-Oxoglutarate. L-Glutamate + NADP+ + H2O <=> 2-Oxoglutarate + Ammonia + NADPH + H+ (R00248, EC 1.4.1.13). Catalysed by glutamate synthase (NADPH) large chain: gltB (E3D00_08255); glutamate synthase (NADPH) small chain: E3D00_08250.
  L-Glutamine + 2-Oxoglutarate => L-Glutamate. 2 L-Glutamate + NADP+ <=> L-Glutamine + 2-Oxoglutarate + NADPH + H+ (R00114, EC 1.4.1.13). Catalysed by glutamate synthase (NADPH) large chain: gltB; glutamate synthase (NADPH) small chain: E3D00_08250.
  L-Glutamate => L-Glutamine. ATP + L-Glutamate + Ammonia <=> ADP + Orthophosphate + L-Glutamine (R00253, EC 6.3.1.2). Catalysed by glutamine synthetase: glnA (E3D00_04665).
  L-Glutamine => Ammonia + L-Glutamate. L-Glutamine + H2O <=> L-Glutamate + Ammonia (R00256, EC 3.5.1.2, 6.3.5.5). Catalysed by glutaminase: E3D00_09190; carbamoyl-phosphate synthase large subunit: carB (E3D00_01735); carbamoyl-phosphate synthase small subunit: carA (E3D00_01730); phosphoribosylformylglycinamidine synthase subunit PurQ / glutaminase: purQ (E3D00_09880).
  L-Glutamine => Carbamoyl phosphate. 2 ATP + L-Glutamine + HCO3- + H2O <=> 2 ADP + Orthophosphate + L-Glutamate + Carbamoyl phosphate (R00575, EC 6.3.5.5). Catalysed by carbamoyl-phosphate synthase large subunit: carB; carbamoyl-phosphate synthase small subunit: carA.
  L-Glutamine => D-Glucosamine 6-phosphate. L-Glutamine + D-Fructose 6-phosphate <=> L-Glutamate + D-Glucosamine 6-phosphate (R00768, EC 2.6.1.16). Catalysed by glutamine---fructose-6-phosphate transaminase (isomerizing): glmS (E3D00_00035).
  L-Glutamine => 5-Phosphoribosylamine. 5-Phosphoribosylamine + Diphosphate + L-Glutamate <=> L-Glutamine + 5-Phospho-alpha-D-ribose 1-diphosphate + H2O (R01072, EC 2.4.2.14). Catalysed by amidophosphoribosyltransferase: E3D00_06525.
  (S)-1-Pyrroline-5-carboxylate <=> L-Glutamate. (S)-1-Pyrroline-5-carboxylate + NAD+ + 2 H2O <=> L-Glutamate + NADH + H+ (R00707, EC 1.2.1.88). Catalysed by RHH-type transcriptional regulator, proline utilization regulon repressor / proline dehydrogenase / delta 1-pyrroline-5-carboxylate dehydrogenase: putA (E3D00_05300), putA (E3D00_09285).
  (S)-1-Pyrroline-5-carboxylate <=> L-Glutamate. (S)-1-Pyrroline-5-carboxylate + NADP+ + 2 H2O <=> L-Glutamate + NADPH + H+ (R00708, EC 1.2.1.88). Catalysed by RHH-type transcriptional regulator, proline utilization regulon repressor / proline dehydrogenase / delta 1-pyrroline-5-carboxylate dehydrogenase: putA.
  L-Aspartate <=> Oxaloacetate. L-Aspartate + 2-Oxoglutarate <=> Oxaloacetate + L-Glutamate (R00355, EC 2.6.1.1). Catalysed by aspartate aminotransferase: E3D00_00960, E3D00_00965.
  L-Aspartate => Oxaloacetate. L-Aspartate + H2O + Oxygen <=> Oxaloacetate + Ammonia + Hydrogen peroxide (R00357, EC 1.4.3.16). Catalysed by L-aspartate oxidase: E3D00_09500.
  L-Aspartate <=> L-Asparagine. ATP + L-Aspartate + L-Glutamine + H2O <=> AMP + Diphosphate + L-Asparagine + L-Glutamate (R00578, EC 6.3.5.4). Catalysed by asparagine synthase (glutamine-hydrolysing): asnB (E3D00_08745).
  L-Aspartate => N6-(1,2-Dicarboxyethyl)-AMP. GTP + IMP + L-Aspartate <=> GDP + Orthophosphate + N6-(1,2-Dicarboxyethyl)-AMP (R01135, EC 6.3.4.4). Catalysed by adenylosuccinate synthase: E3D00_06290.
  N6-(1,2-Dicarboxyethyl)-AMP => Fumarate. N6-(1,2-Dicarboxyethyl)-AMP <=> Fumarate + AMP (R01083, EC 4.3.2.2). Catalysed by adenylosuccinate lyase: E3D00_09860.
  L-Aspartate => N-Carbamoyl-L-aspartate. Carbamoyl phosphate + L-Aspartate <=> Orthophosphate + N-Carbamoyl-L-aspartate (R01397, EC 2.1.3.2). Catalysed by aspartate carbamoyltransferase catalytic subunit: E3D00_03500.
  L-Aspartate => N-(L-Arginino)succinate. ATP + L-Citrulline + L-Aspartate <=> AMP + Diphosphate + N-(L-Arginino)succinate (R01954, EC 6.3.4.5). Catalysed by argininosuccinate synthase: E3D00_01420.
  N-(L-Arginino)succinate => Fumarate. N-(L-Arginino)succinate <=> Fumarate + L-Arginine (R01086, EC 4.3.2.1). Catalysed by argininosuccinate lyase: argH (E3D00_08705).
